A KEGG organism pathway
Organism: Odobenus rosmarus divergens (Pacific walrus) (Eukaryotes > Animals > Mammals > Carnivora)
Derived from the reference map by orthology, which does not show that the pathway is active here.

Interactions and regulation (reference wiring, genes placed by orthology)
* Key: -> activation, -| inhibition, => induced expression, =| repressed expression, --- binding, -+- dissociation, ..> indirect effect, -/- lost interaction, ... state change.
* CASP3 -> XKR9 group (XKR9, XKR6, XKR7, XKR4, 101371960 [XKR4_6_7])
* CASP3 -| ATP8A1 group (ATP8A1, ATP11A, ATP11C, ATP11B, 101376128 [DRS2], 101376321 [DRS2])
* XKR9 group --- BSG
* XKR9 group ... Phosphatidylserine
* Phosphatidylserine --- MFGE8; GAS6; PROS1; ADGRB1; TIMD4/HAVCR1/HAVCR2; AGER; STAB1/STAB2
* MFGE8 --- ITGAV
* ITGAV --- ITGB3/ITGB5
* ITGB3/ITGB5 --- PTK2
* PTK2 phosphorylates BCAR1
* BCAR1 --- CRKL/CRK
* CRKL/CRK -> DOCK1 (binding/association)
* DOCK1 -> RAC1/101366544 [RAC1]
* RAC1/101366544 [RAC1] -> ABCA1
* GAS6 --- MERTK; AXL; TYRO3
* MERTK -> MAPK1/MAPK3 (indirect effect)
* MAPK1/MAPK3 => PTGS2; ATP2A2/ATP2A1/ATP2A3 (indirect effect)
* PTGS2 -> Prostaglandin E2 (indirect effect)
* Prostaglandin E2 -> PTGER2/PTGER4
* PTGER2/PTGER4 -> CREB1 (indirect effect)
* CREB1 => TGFB1
* ATP2A2/ATP2A1/ATP2A3 -| CAMK2G group (CAMK2G, CAMK2D, CAMK2A, CAMK2B) (indirect effect)
* CAMK2G group phosphorylates MAPK13 group (MAPK13, MAPK14, MAPK11, MAPK12)
* MAPK13 group phosphorylates MAPKAPK2
* MAPKAPK2 ... ALOX5 (phosphorylation)
* AXL --- ELMO1
* ELMO1 --- DOCK1
* TYRO3 --- ELMO1
* PROS1 --- MERTK; TYRO3
* ADGRB1 --- ELMO1
* TIMD4/HAVCR1/HAVCR2 -> RAC1/101366544 [RAC1]
* AGER --- RAC1/101366544 [RAC1]
* STAB1/STAB2 --- GULP1
* GULP1 -> RAC1/101366544 [RAC1]
* ATP8A1 group --- CDC50B/CDC50A/101382068 [TMEM30]
* ATP8A1 group ... Phosphatidylserine
* ATP --- P2RY2/P2RY6/P2RY12
* UTP --- P2RY2/P2RY6/P2RY12
* Sphingosine 1-phosphate --- S1PR1
* S1PR1 -> NFATC2 group (NFATC2, NFATC1, NFATC3, NFATC4)
* NFATC2 group => HIF1A/ARNT
* HIF1A/ARNT => EPO
* EPO --- EPOR
* EPOR -> JAK2
* JAK2 phosphorylates MAPK1/MAPK3
* MAPK1/MAPK3 -> CEBPB
* CEBPB => PPARG
* PPARG --- RXRA
* PPARG => MERTK; GAS6; MFGE8; CD36
* CX3CL1 --- CX3CR1
* CX3CR1 => MERTK (indirect effect)
* THBS1 --- CD36
* CD36 -> MAP2K1/MAP2K2 (indirect effect)
* MAP2K1/MAP2K2 phosphorylates MAPK1/MAPK3
* ANO6 group (ANO6, ANO3, ANO4, ANO5, ANO7, ANO9) ... Phosphatidylserine
* CALR --- LRP1; C1QA/C1QB/C1QC
* C1QA/C1QB/C1QC --- LRP1; SCARF1
* LRP1 --- GULP1
* SCARF1 --- GULP1
* CD47 --- SIRPA group (SIRPA, 101362905 [SIRPA_B1_G], 101372528 [SIRPA_B1_G], 101376031 [SIRPA_B1_G], 101376317 [SIRPA_B1_G], 101381449 [SIRPA_B1_G], 101385492 [SIRPA_B1_G])
* SIRPA group -> PTPN6; PTPN11/101374328 [PTPN11]; 101380816 [SIGLEC10]; PECAM1
* 101380816 [SIGLEC10] -> PTPN6; PTPN11/101374328 [PTPN11]
* PECAM1 -> PTPN6
* CD24 --- 101380816 [SIGLEC10]
* PECAM1 --- PECAM1
* ADAM17/ADAM10/ADAM9 -| MERTK
* MEGF11/MEGF10 --- C1QA/C1QB/C1QC; GULP1
* RAB5A/RAB5B/RAB5C --- TGFBRAP1 group (TGFBRAP1, VPS8, VPS11, VPS16, VPS18, VPS33A)
* S-Adenosyl-L-methionine -> DNMT3A
* DNMT3A -| DUSP4 group (DUSP4, DUSP7, DUSP2, DUSP5, DUSP8, DUSP16) (indirect effect)
* DUSP4 group -| MAPK1/MAPK3
* NAD+ -> SIRT1
* SIRT1 -> PBX1
* PBX1 => IL10
* SLC66A1 ... L-Arginine
* VPS11 group (VPS11, VPS16, VPS18, VPS33A, VPS39, VPS41) --- RAB7A/RAB7B
* LIPA -> NR1H3/NR1H2; PPARD/PPARG
* NR1H3/NR1H2 => ALOX15/101379891 [ALOX15]; ABCA1; TGFB1
* PLA2G15 -> PPARD/PPARG

Genes
* 101381163: cytochrome b-c1 complex subunit Rieske, mitochondrial [K00411; EC 7.1.1.8]
* 101379891: LOW QUALITY PROTEIN: arachidonate 12-lipoxygenase, epidermal-type-like [K00460; EC 1.13.11.33]
* ALOX15 (101380189): arachidonate 15-lipoxygenase [K00460; EC 1.13.11.33]
* ALOX5 (101381769): arachidonate 5-lipoxygenase isoform X1 [K00461; EC 1.13.11.34]
* LIPA (101386245): lysosomal acid lipase/cholesteryl ester hydrolase [K01052; EC 3.1.1.13]
* ARG2 (101365270): arginase-2, mitochondrial [K01476; EC 3.5.3.1]
* ARG1 (101370993): arginase-1 isoform X1 [K01476; EC 3.5.3.1]
* 101367179: LOW QUALITY PROTEIN: antizyme inhibitor 2-like [K01581; EC 4.1.1.17]
* ODC1 (101375756): ornithine decarboxylase [K01581; EC 4.1.1.17]
* 101382540: ornithine decarboxylase-like [K01581; EC 4.1.1.17]
* CASP3 (101371336): caspase-3 isoform X2 [K02187; EC 3.4.22.56]
* PANX1 (101369160): pannexin 1 [K03443]
* PROS1 (101366994): vitamin K-dependent protein S [K03908]
* C1QA (101373207): complement C1q subcomponent subunit A [K03986]
* C1QB (101372635): complement C1q subcomponent subunit B [K03987]
* C1QC (101372926): complement C1q subcomponent subunit C [K03988]
* CX3CR1 (101363570): CX3C chemokine receptor 1 [K04192]
* PTGER2 (101379988): prostaglandin E2 receptor EP2 subtype [K04259]
* PTGER4 (101367485): prostaglandin E2 receptor EP4 subtype [K04261]
* P2RY2 (101371619): P2Y purinoceptor 2 [K04269]
* P2RY6 (101372121): P2Y purinoceptor 6 [K04272]
* S1PR1 (101368622): sphingosine 1-phosphate receptor 1 [K04288]
* P2RY12 (101377030): P2Y purinoceptor 12 [K04298]
* MAP2K1 (101365373): dual specificity mitogen-activated protein kinase kinase 1 isoform X1 [K04368; EC 2.7.12.2]
* MAP2K2 (101376586): dual specificity mitogen-activated protein kinase kinase 2 [K04369; EC 2.7.12.2]
* MAPK1 (101372573): mitogen-activated protein kinase 1 isoform X1 [K04371; EC 2.7.11.24]
* MAPK3 (101382213): mitogen-activated protein kinase 3 isoform X1 [K04371; EC 2.7.11.24]
* 101366544: LOW QUALITY PROTEIN: ras-related C3 botulinum toxin substrate 1-like [K04392]
* RAC1 (101378519): ras-related C3 botulinum toxin substrate 1 isoform X1 [K04392]
* CASP7 (101363955): caspase-7 isoform X1 [K04397; EC 3.4.22.60]
* CRKL (101369015): crk-like protein [K04438]
* CRK (101384062): adapter molecule crk isoform X1 [K04438]
* MAPK13 (101377143): mitogen-activated protein kinase 13 isoform X1 [K04441; EC 2.7.11.24]
* MAPK14 (101377430): mitogen-activated protein kinase 14 isoform X1 [K04441; EC 2.7.11.24]
* MAPK11 (101382259): mitogen-activated protein kinase 11 isoform X1 [K04441; EC 2.7.11.24]
* MAPK12 (101382558): mitogen-activated protein kinase 12 [K04441; EC 2.7.11.24]
* MAPKAPK2 (101380197): MAP kinase-activated protein kinase 2 isoform X1 [K04443; EC 2.7.11.1]
* NFATC1 (101385449): nuclear factor of activated T-cells, cytoplasmic 1 [K04446]
* JAK2 (101375007): tyrosine-protein kinase JAK2 isoform X1 [K04447; EC 2.7.10.2]
* DUSP4 (101370923): dual specificity protein phosphatase 4 [K04459; EC 3.1.3.16, 3.1.3.48]
* DUSP7 (101371435): dual specificity protein phosphatase 7 isoform X2 [K04459; EC 3.1.3.16, 3.1.3.48]
* DUSP2 (101373538): dual specificity protein phosphatase 2 [K04459; EC 3.1.3.16, 3.1.3.48]
* DUSP5 (101378307): dual specificity protein phosphatase 5 [K04459; EC 3.1.3.16, 3.1.3.48]
* DUSP8 (101380502): dual specificity protein phosphatase 8 [K04459; EC 3.1.3.16, 3.1.3.48]
* DUSP16 (101386622): dual specificity protein phosphatase 16 [K04459; EC 3.1.3.16, 3.1.3.48]
* PPARD (101363250): peroxisome proliferator-activated receptor delta isoform X1 [K04504]
* CAMK2G (101367567): calcium/calmodulin-dependent protein kinase type II subunit gamma isoform X2 [K04515; EC 2.7.11.17]
* CAMK2D (101375584): calcium/calmodulin-dependent protein kinase type II subunit delta [K04515; EC 2.7.11.17]
* CAMK2A (101375944): calcium/calmodulin-dependent protein kinase type II subunit alpha isoform X1 [K04515; EC 2.7.11.17]
* CAMK2B (101384300): calcium/calmodulin-dependent protein kinase type II subunit beta isoform X1 [K04515; EC 2.7.11.17]
* LRP1 (101375174): prolow-density lipoprotein receptor-related protein 1 isoform X2 [K04550]
* ADGRB1 (101373163): brain-specific angiogenesis inhibitor 1 [K04596]
* SPHK1 (101375807): sphingosine kinase 1 isoform X2 [K04718; EC 2.7.1.91]
* SPHK2 (101376404): sphingosine kinase 2 isoform X2 [K04718; EC 2.7.1.91]
* EPOR (101385485): erythropoietin receptor [K05079]
* AXL (101366561): tyrosine-protein kinase receptor UFO isoform X1 [K05115; EC 2.7.10.1]
* TYRO3 (101364391): tyrosine-protein kinase receptor TYRO3 [K05116; EC 2.7.10.1]
* MERTK (101379421): tyrosine-protein kinase Mer [K05117; EC 2.7.10.1]
* EPO (101379507): erythropoietin isoform X1 [K05437]
* IL10 (101379900): interleukin-10 [K05443]
* GAS6 (101370561): growth arrest-specific 6 [K05464]
* CX3CL1 (101369990): fractalkine [K05508]
* ABCA1 (101382837): ATP-binding cassette, subfamily A (ABC1), member 1 [K05641]
* PTPN6 (101374850): tyrosine-protein phosphatase non-receptor type 6 [K05697; EC 3.1.3.48]
* PTK2 (101371010): focal adhesion kinase 1 isoform X1 [K05725; EC 2.7.10.2]
* BCAR1 (101364349): breast cancer anti-estrogen resistance protein 1 isoform X1 [K05726]
* ATP2A2 (101365162): sarcoplasmic/endoplasmic reticulum calcium ATPase 2 isoform X2 [K05853; EC 7.2.2.10]
* ATP2A1 (101375916): sarcoplasmic/endoplasmic reticulum calcium ATPase 1 isoform X1 [K05853; EC 7.2.2.10]
* ATP2A3 (101384489): sarcoplasmic/endoplasmic reticulum calcium ATPase 3 isoform X1 [K05853; EC 7.2.2.10]
* CREB1 (101383024): cyclic AMP-responsive element-binding protein 1 isoform X1 [K05870]
* ADAM17 (101378266): disintegrin and metalloproteinase domain-containing protein 17 [K06059; EC 3.4.24.86]
* PLA2G15 (101377914): group XV phospholipase A2 [K06129; EC 3.1.1.5]
* CD36 (101375419): platelet glycoprotein 4 isoform X1 [K06259]
* CD47 (101371923): leukocyte surface antigen CD47 isoform X3 [K06266]
* CD24 (101363404): signal transducer CD24 [K06469]
* PECAM1 (101370338): platelet endothelial cell adhesion molecule [K06471]
* ITGAV (101368762): integrin alpha-V isoform X1 [K06487]
* ITGB3 (101369957): integrin beta-3 [K06493]
* BSG (101382771): basigin [K06535]
* 101362905: tyrosine-protein phosphatase non-receptor type substrate 1-like [K06551]
* 101372528: signal-regulatory protein beta-1 isoform 3-like [K06551]
* 101376031: LOW QUALITY PROTEIN: tyrosine-protein phosphatase non-receptor type substrate 1-like [K06551]
* 101376317: signal-regulatory protein beta-1 isoform 3-like [K06551]
* SIRPA (101379122): tyrosine-protein phosphatase non-receptor type substrate 1 isoform X2 [K06551]
* 101381449: signal-regulatory protein beta-1 isoform 3 [K06551]
* 101385492: tyrosine-protein phosphatase non-receptor type substrate 1-like [K06551]
* ITGB5 (101376952): integrin beta-5 [K06588]
* ADAM10 (101380324): disintegrin and metalloproteinase domain-containing protein 10 isoform X1 [K06704; EC 3.4.24.81]
* 101380816: sialic acid binding Ig-like lectin 10 [K06749]
* ADAM9 (101374939): disintegrin and metalloproteinase domain-containing protein 9 [K06834; EC 3.4.24.-]
* PTPN11 (101368461): tyrosine-protein phosphatase non-receptor type 11 [K07293; EC 3.1.3.48]
* 101374328: tyrosine-protein phosphatase non-receptor type 11-like [K07293; EC 3.1.3.48]
* SLC2A1 (101365014): solute carrier family 2, facilitated glucose transporter member 1 [K07299]
* RAB14 (101365137): ras-related protein Rab-14 [K07881]
* RAB5A (101370301): ras-related protein Rab-5A isoform X1 [K07887]
* RAB5B (101383953): ras-related protein Rab-5B isoform X1 [K07888]
* RAB5C (101371029): ras-related protein Rab-5C isoform X1 [K07889]
* RAB7A (101362590): ras-related protein Rab-7a [K07897; EC 3.6.5.2]
* RAB7B (101364347): ras-related protein Rab-7b [K07898]
* RAB17 (101371320): Ras-related protein Rab-17 [K07909]
* CALR (101374398): calreticulin [K08057]
* SLC16A1 (101370612): monocarboxylate transporter 1 [K08179]
* 101380204: monocarboxylate transporter 1-like [K08179]
* HIF1A (101374637): hypoxia-inducible factor 1-alpha isoform X1 [K08268]
* GPR132 (101367129): G protein-coupled receptor 132 [K08426]
* RXRA (101365135): retinoic acid receptor RXR-alpha isoform X2 [K08524]
* PPARG (101370284): peroxisome proliferator-activated receptor gamma isoform X1 [K08530]
* NR1H2 (101369851): oxysterols receptor LXR-beta [K08535]
* NR1H3 (101378256): oxysterols receptor LXR-alpha isoform X1 [K08536]
* CPT1A (101373025): carnitine O-palmitoyltransferase 1, liver isoform isoform X1 [K08765; EC 2.3.1.21]
* ARNT (101371497): aryl hydrocarbon receptor nuclear translocator isoform X1 [K09097]
* PBX1 (101370420): pre-B-cell leukemia transcription factor 1 isoform X1 [K09355]
* CEBPB (101379267): CCAAT/enhancer-binding protein beta [K10048]
* CH25H (101385951): cholesterol 25-hydroxylase [K10223; EC 1.14.99.38]
* SIRT1 (101382490): NAD-dependent protein deacetylase sirtuin-1 isoform X1 [K11411; EC 2.3.1.286]
* PTGS2 (101375484): prostaglandin G/H synthase 2 [K11987; EC 1.14.99.1]
* ELMO1 (101376981): engulfment and cell motility protein 1 isoform X2 [K12366]
* SGK1 (101378055): serine/threonine-protein kinase Sgk1 isoform X1 [K13302; EC 2.7.11.1]
* TGFB1 (101385166): transforming growth factor beta-1 [K13375]
* DOCK1 (101364900): dedicator of cytokinesis protein 1 isoform X2 [K13708]
* ATP8A1 (101375340): phospholipid-transporting ATPase IA isoform X1 [K14802; EC 7.6.2.1]
* 101376128: phospholipid-transporting ATPase IB-like [K14802; EC 7.6.2.1]
* 101376321: phospholipid-transporting ATPase IB [K14802; EC 7.6.2.1]
* PLA2G6 (101377812): 85/88 kDa calcium-independent phospholipase A2 [K16343; EC 3.1.1.4]
* THBS1 (101376329): thrombospondin-1 isoform X1 [K16857]
* MFGE8 (101380381): lactadherin [K17253]
* NFATC2 (101379396): nuclear factor of activated T-cells, cytoplasmic 2 isoform X1 [K17332]
* NFATC3 (101378978): nuclear factor of activated T-cells, cytoplasmic 3 isoform X1 [K17333]
* NFATC4 (101373256): nuclear factor of activated T-cells, cytoplasmic 4 isoform X2 [K17334]
* DNMT3A (101366930): DNA (cytosine-5)-methyltransferase 3A isoform X1 [K17398; EC 2.1.1.37]
* STAB2 (101362504): stabilin-2 [K19013]
* STAB1 (101366620): stabilin-1 [K19020]
* ANO5 (101365124): anoctamin-5 [K19480]
* ANO3 (101380581): anoctamin-3 isoform X1 [K19498]
* ANO4 (101376823): anoctamin-4 isoform X2 [K19499]
* ANO6 (101364474): anoctamin-6 [K19500]
* ANO7 (101368097): LOW QUALITY PROTEIN: anoctamin-7 [K19501]
* ANO9 (101363232): anoctamin-9 [K19503]
* CPT1B (101378588): carnitine O-palmitoyltransferase 1, muscle isoform isoform X1 [K19523; EC 2.3.1.21]
* CPT1C (101363059): carnitine O-palmitoyltransferase 1, brain isoform isoform X1 [K19524; EC 2.3.1.21]
* AGER (101383547): advanced glycosylation end product-specific receptor isoform X1 [K19722]
* TGFBRAP1 (101376472): vacuolar protein sorting-associated protein 3 [K20177]
* VPS8 (101371308): vacuolar protein sorting-associated protein 8 [K20178]
* VPS11 (101380932): vacuolar protein sorting-associated protein 11 [K20179]
* VPS16 (101382707): vacuolar protein sorting-associated protein 16 [K20180]
* VPS18 (101367747): vacuolar protein sorting-associated protein 18 [K20181]
* VPS33A (101372835): vacuolar protein sorting-associated protein 33A [K20182]
* VPS39 (101386190): Vam6/Vps39-like protein vacuolar protein sorting-associated protein 39 [K20183]
* VPS41 (101371064): vacuolar protein sorting-associated protein 41 [K20184]
* HAVCR1 (101379526): hepatitis A virus cellular receptor 1 isoform X1 [K20413]
* HAVCR2 (101379235): hepatitis A virus cellular receptor 2 [K20414]
* GULP1 (101371523): PTB domain-containing engulfment adapter protein 1 [K23285]
* SLC66A1 (101374084): solute carrier family 66 (lysosomal lysine-arginine transporter), member 1 [K23678]
* MEGF11 (101364263): multiple epidermal growth factor-like domains protein 10/11 [K24068]
* MEGF10 (101370079): multiple epidermal growth factor-like domains protein 10/11 [K24068]
* SCARF1 (101386295): scavenger receptor class F member 1 [K24318]
* 101371960: XK-related protein 4/6/7 [K26811]
* XKR6 (101378995): XK-related protein 4/6/7 [K26811]
* XKR7 (101383151): XK-related protein 4/6/7 [K26811]
* XKR4 (101385563): XK-related protein 4/6/7 [K26811]
* XKR9 (101371221): XK-related protein 9 [K26814]
* ATP11A (101365349): probable phospholipid-transporting ATPase IH [K26934; EC 7.6.2.1]
* ATP11C (101384631): phospholipid-transporting ATPase IG [K26934; EC 7.6.2.1]
* ATP11B (101386995): probable phospholipid-transporting ATPase IF isoform X1 [K26934; EC 7.6.2.1]
* CDC50B (101374052): cell cycle control protein 50 [K26935]
* CDC50A (101375959): cell cycle control protein 50 [K26935]
* 101382068: cell cycle control protein 50 [K26935]
* TIMD4 (101381757): T-cell immunoglobulin and mucin domain-containing protein 4 [K26936]

This pathway is Efferocytosis - Odobenus rosmarus divergens (Pacific walrus).
KEGG pathway oro04148
Class: Cellular Processes > Transport and catabolism
